Pathway: Fatty acid degradation - Mycobacterium kiyosense
KEGG pathway mky00071
Organism: Mycobacterium kiyosense (Prokaryotes > Bacteria > Actinomycetota > Mycobacterium)
The steps and any description are KEGG's general ones. This genome's genes are matched to them by orthology.
Only part of this genome's gene assignments is listed here.
Class: Metabolism > Lipid metabolism

beta-Oxidation (module M00087, complete in this genome)
(1) Palmitoyl-CoA => trans-Hexadec-2-enoyl-CoA. Palmitoyl-CoA + FAD <=> trans-Hexadec-2-enoyl-CoA + FADH2 (R01279, EC 1.3.3.6, 1.3.8.7, 1.3.8.8). Catalysed by acyl-CoA oxidase: IWGMT90018_21810; acyl-CoA dehydrogenase: IWGMT90018_00340, IWGMT90018_01980, acd_1 (IWGMT90018_02210), fadE1 (IWGMT90018_03390), fadE2 (IWGMT90018_03810), fadE4 (IWGMT90018_05040), IWGMT90018_15260, fadE23 (IWGMT90018_15390), IWGMT90018_22770, IWGMT90018_30840, IWGMT90018_44760, acd_3 (IWGMT90018_46450), IWGMT90018_47480, fadE13 (IWGMT90018_52230), IWGMT90018_54320, IWGMT90018_54490, IWGMT90018_60880; long-chain-acyl-CoA dehydrogenase: fadE20 (IWGMT90018_38410).
(2) trans-Hexadec-2-enoyl-CoA <=> (S)-3-Hydroxyhexadecanoyl-CoA. (S)-3-Hydroxyhexadecanoyl-CoA <=> trans-Hexadec-2-enoyl-CoA + H2O (R04738, EC 4.2.1.17). Catalysed by enoyl-CoA hydratase: echA17 (IWGMT90018_17810), echA12 (IWGMT90018_34990), IWGMT90018_47620, echA8 (IWGMT90018_50640); 3-hydroxyacyl-CoA dehydrogenase / enoyl-CoA hydratase / 3-hydroxybutyryl-CoA epimerase: fadB (IWGMT90018_53630).
(3) (S)-3-Hydroxyhexadecanoyl-CoA <=> 3-Oxopalmitoyl-CoA. (S)-3-Hydroxyhexadecanoyl-CoA + NAD+ <=> 3-Oxopalmitoyl-CoA + NADH + H+ (R04737, EC 1.1.1.35). Catalysed by 3-hydroxyacyl-CoA dehydrogenase / enoyl-CoA hydratase / 3-hydroxybutyryl-CoA epimerase: fadB.
(4) 3-Oxopalmitoyl-CoA <=> Tetradecanoyl-CoA + Acetyl-CoA. Tetradecanoyl-CoA + Acetyl-CoA <=> CoA + 3-Oxopalmitoyl-CoA (R03991, EC 2.3.1.16). Catalysed by acetyl-CoA acyltransferase: ltp1_1 (IWGMT90018_01770), ltp1_2 (IWGMT90018_39160), IWGMT90018_46430, IWGMT90018_49380, IWGMT90018_54480, IWGMT90018_62320.
(5) Tetradecanoyl-CoA => trans-Tetradec-2-enoyl-CoA. Tetradecanoyl-CoA + FAD <=> trans-Tetradec-2-enoyl-CoA + FADH2 (R03990, EC 1.3.3.6, 1.3.8.7, 1.3.8.8). Catalysed by acyl-CoA oxidase: IWGMT90018_21810; acyl-CoA dehydrogenase: IWGMT90018_00340, IWGMT90018_01980, acd_1, fadE1, fadE2, fadE4, IWGMT90018_15260, fadE23, IWGMT90018_22770, IWGMT90018_30840, IWGMT90018_44760, acd_3, IWGMT90018_47480, fadE13, IWGMT90018_54320, IWGMT90018_54490, IWGMT90018_60880; long-chain-acyl-CoA dehydrogenase: fadE20.
(6) trans-Tetradec-2-enoyl-CoA <=> (S)-3-Hydroxytetradecanoyl-CoA. (S)-3-Hydroxytetradecanoyl-CoA <=> trans-Tetradec-2-enoyl-CoA + H2O (R04740, EC 4.2.1.17). Catalysed by enoyl-CoA hydratase: echA17, echA12, IWGMT90018_47620, echA8; 3-hydroxyacyl-CoA dehydrogenase / enoyl-CoA hydratase / 3-hydroxybutyryl-CoA epimerase: fadB.
(7) (S)-3-Hydroxytetradecanoyl-CoA <=> 3-Oxotetradecanoyl-CoA. (S)-3-Hydroxytetradecanoyl-CoA + NAD+ <=> 3-Oxotetradecanoyl-CoA + NADH (R04739, EC 1.1.1.35). Catalysed by 3-hydroxyacyl-CoA dehydrogenase / enoyl-CoA hydratase / 3-hydroxybutyryl-CoA epimerase: fadB.
(8) 3-Oxotetradecanoyl-CoA <=> Lauroyl-CoA + Acetyl-CoA. Lauroyl-CoA + Acetyl-CoA <=> CoA + 3-Oxotetradecanoyl-CoA (R03858, EC 2.3.1.16). Catalysed by acetyl-CoA acyltransferase: ltp1_1, ltp1_2, IWGMT90018_46430, IWGMT90018_49380, IWGMT90018_54480, IWGMT90018_62320.
(9) Lauroyl-CoA => 2-trans-Dodecenoyl-CoA. Lauroyl-CoA + FAD <=> 2-trans-Dodecenoyl-CoA + FADH2 (R03857, EC 1.3.3.6, 1.3.8.7, 1.3.8.8). Catalysed by acyl-CoA oxidase: IWGMT90018_21810; acyl-CoA dehydrogenase: IWGMT90018_00340, IWGMT90018_01980, acd_1, fadE1, fadE2, fadE4, IWGMT90018_15260, fadE23, IWGMT90018_22770, IWGMT90018_30840, IWGMT90018_44760, acd_3, IWGMT90018_47480, fadE13, IWGMT90018_54320, IWGMT90018_54490, IWGMT90018_60880; long-chain-acyl-CoA dehydrogenase: fadE20.
(10) 2-trans-Dodecenoyl-CoA <=> (S)-3-Hydroxydodecanoyl-CoA. (S)-3-Hydroxydodecanoyl-CoA <=> 2-trans-Dodecenoyl-CoA + H2O (R04170, EC 4.2.1.17). Catalysed by enoyl-CoA hydratase: echA17, echA12, IWGMT90018_47620, echA8; 3-hydroxyacyl-CoA dehydrogenase / enoyl-CoA hydratase / 3-hydroxybutyryl-CoA epimerase: fadB.
(11) (S)-3-Hydroxydodecanoyl-CoA <=> 3-Oxododecanoyl-CoA. (S)-3-Hydroxydodecanoyl-CoA + NAD+ <=> 3-Oxododecanoyl-CoA + NADH + H+ (R04741, EC 1.1.1.35). Catalysed by 3-hydroxyacyl-CoA dehydrogenase / enoyl-CoA hydratase / 3-hydroxybutyryl-CoA epimerase: fadB.
(12) 3-Oxododecanoyl-CoA <=> Decanoyl-CoA + Acetyl-CoA. Decanoyl-CoA + Acetyl-CoA <=> CoA + 3-Oxododecanoyl-CoA (R04742, EC 2.3.1.16). Catalysed by acetyl-CoA acyltransferase: ltp1_1, ltp1_2, IWGMT90018_46430, IWGMT90018_49380, IWGMT90018_54480, IWGMT90018_62320.
(13) Decanoyl-CoA => trans-Dec-2-enoyl-CoA. Decanoyl-CoA + FAD <=> trans-Dec-2-enoyl-CoA + FADH2 (R04754, EC 1.3.3.6, 1.3.8.7, 1.3.8.8). Catalysed by acyl-CoA oxidase: IWGMT90018_21810; acyl-CoA dehydrogenase: IWGMT90018_00340, IWGMT90018_01980, acd_1, fadE1, fadE2, fadE4, IWGMT90018_15260, fadE23, IWGMT90018_22770, IWGMT90018_30840, IWGMT90018_44760, acd_3, IWGMT90018_47480, fadE13, IWGMT90018_54320, IWGMT90018_54490, IWGMT90018_60880; long-chain-acyl-CoA dehydrogenase: fadE20.
(14) trans-Dec-2-enoyl-CoA <=> (S)-Hydroxydecanoyl-CoA. (S)-Hydroxydecanoyl-CoA <=> trans-Dec-2-enoyl-CoA + H2O (R04744, EC 4.2.1.17). Catalysed by enoyl-CoA hydratase: echA17, echA12, IWGMT90018_47620, echA8; 3-hydroxyacyl-CoA dehydrogenase / enoyl-CoA hydratase / 3-hydroxybutyryl-CoA epimerase: fadB.
(15) (S)-Hydroxydecanoyl-CoA <=> 3-Oxodecanoyl-CoA. Reaction R04743.
(16) 3-Oxodecanoyl-CoA <=> Octanoyl-CoA + Acetyl-CoA. Octanoyl-CoA + Acetyl-CoA <=> CoA + 3-Oxodecanoyl-CoA (R03778, EC 2.3.1.16). Catalysed by acetyl-CoA acyltransferase: ltp1_1, ltp1_2, IWGMT90018_46430, IWGMT90018_49380, IWGMT90018_54480, IWGMT90018_62320.
(17) Octanoyl-CoA => trans-Oct-2-enoyl-CoA. Octanoyl-CoA + FAD <=> trans-Oct-2-enoyl-CoA + FADH2 (R03777, EC 1.3.3.6, 1.3.8.7, 1.3.8.8). Catalysed by acyl-CoA oxidase: IWGMT90018_21810; acyl-CoA dehydrogenase: IWGMT90018_00340, IWGMT90018_01980, acd_1, fadE1, fadE2, fadE4, IWGMT90018_15260, fadE23, IWGMT90018_22770, IWGMT90018_30840, IWGMT90018_44760, acd_3, IWGMT90018_47480, fadE13, IWGMT90018_54320, IWGMT90018_54490, IWGMT90018_60880; long-chain-acyl-CoA dehydrogenase: fadE20.
(18) trans-Oct-2-enoyl-CoA <=> (S)-3-Hydroxyoctanoyl-CoA. (S)-3-Hydroxyoctanoyl-CoA <=> trans-Oct-2-enoyl-CoA + H2O (R04746, EC 4.2.1.17). Catalysed by enoyl-CoA hydratase: echA17, echA12, IWGMT90018_47620, echA8; 3-hydroxyacyl-CoA dehydrogenase / enoyl-CoA hydratase / 3-hydroxybutyryl-CoA epimerase: fadB.
(19) (S)-3-Hydroxyoctanoyl-CoA <=> 3-Oxooctanoyl-CoA. (S)-3-Hydroxyoctanoyl-CoA + NAD+ <=> 3-Oxooctanoyl-CoA + NADH + H+ (R04745, EC 1.1.1.35). Catalysed by 3-hydroxyacyl-CoA dehydrogenase / enoyl-CoA hydratase / 3-hydroxybutyryl-CoA epimerase: fadB.
(20) 3-Oxooctanoyl-CoA <=> Hexanoyl-CoA + Acetyl-CoA. Hexanoyl-CoA + Acetyl-CoA <=> CoA + 3-Oxooctanoyl-CoA (R04747, EC 2.3.1.16). Catalysed by acetyl-CoA acyltransferase: ltp1_1, ltp1_2, IWGMT90018_46430, IWGMT90018_49380, IWGMT90018_54480, IWGMT90018_62320.
(21) Hexanoyl-CoA => trans-Hex-2-enoyl-CoA. Hexanoyl-CoA + FAD <=> trans-Hex-2-enoyl-CoA + FADH2 (R04751, EC 1.3.3.6, 1.3.8.1, 1.3.8.7, 1.3.8.8). Catalysed by acyl-CoA oxidase: IWGMT90018_21810; butyryl-CoA dehydrogenase: bcd2 (IWGMT90018_45970); acyl-CoA dehydrogenase: IWGMT90018_00340, IWGMT90018_01980, acd_1, fadE1, fadE2, fadE4, IWGMT90018_15260, fadE23, IWGMT90018_22770, IWGMT90018_30840, IWGMT90018_44760, acd_3, IWGMT90018_47480, fadE13, IWGMT90018_54320, IWGMT90018_54490, IWGMT90018_60880; long-chain-acyl-CoA dehydrogenase: fadE20.
(22) trans-Hex-2-enoyl-CoA <=> (S)-Hydroxyhexanoyl-CoA. (S)-Hydroxyhexanoyl-CoA <=> trans-Hex-2-enoyl-CoA + H2O (R04749, EC 4.2.1.17). Catalysed by enoyl-CoA hydratase: echA17, echA12, IWGMT90018_47620, echA8; 3-hydroxyacyl-CoA dehydrogenase / enoyl-CoA hydratase / 3-hydroxybutyryl-CoA epimerase: fadB.
(23) (S)-Hydroxyhexanoyl-CoA <=> 3-Oxohexanoyl-CoA. (S)-Hydroxyhexanoyl-CoA + NAD+ <=> 3-Oxohexanoyl-CoA + NADH + H+ (R04748, EC 1.1.1.35). Catalysed by 3-hydroxyacyl-CoA dehydrogenase / enoyl-CoA hydratase / 3-hydroxybutyryl-CoA epimerase: fadB.
(24) 3-Oxohexanoyl-CoA <=> Butanoyl-CoA + Acetyl-CoA. Acetyl-CoA + Butanoyl-CoA <=> CoA + 3-Oxohexanoyl-CoA (R01177, EC 2.3.1.16, 2.3.1.9). Catalysed by acetyl-CoA C-acetyltransferase: fadA2 (IWGMT90018_05220), IWGMT90018_09360, IWGMT90018_29860, IWGMT90018_41950, IWGMT90018_42220, fadA4 (IWGMT90018_42520), atoB_1 (IWGMT90018_43630), IWGMT90018_47330, IWGMT90018_47350, fadA3 (IWGMT90018_50610), IWGMT90018_52410, atoB_2 (IWGMT90018_52900), IWGMT90018_53020, fadA (IWGMT90018_53640), ltp3 (IWGMT90018_56820), IWGMT90018_57190, fadA6 (IWGMT90018_57320); acetyl-CoA acyltransferase: ltp1_1, ltp1_2, IWGMT90018_46430, IWGMT90018_49380, IWGMT90018_54480, IWGMT90018_62320.
(25) Butanoyl-CoA => Crotonoyl-CoA. Butanoyl-CoA + FAD <=> FADH2 + Crotonoyl-CoA (R01175, EC 1.3.3.6, 1.3.8.1, 1.3.8.7). Catalysed by acyl-CoA oxidase: IWGMT90018_21810; butyryl-CoA dehydrogenase: bcd2; acyl-CoA dehydrogenase: IWGMT90018_00340, IWGMT90018_01980, acd_1, fadE1, fadE2, fadE4, IWGMT90018_15260, fadE23, IWGMT90018_22770, IWGMT90018_30840, IWGMT90018_44760, acd_3, IWGMT90018_47480, fadE13, IWGMT90018_54320, IWGMT90018_54490, IWGMT90018_60880.
(26) Crotonoyl-CoA <=> (S)-3-Hydroxybutanoyl-CoA. (S)-3-Hydroxybutanoyl-CoA <=> Crotonoyl-CoA + H2O (R03026, EC 4.2.1.17). Catalysed by enoyl-CoA hydratase: echA17, echA12, IWGMT90018_47620, echA8; 3-hydroxyacyl-CoA dehydrogenase / enoyl-CoA hydratase / 3-hydroxybutyryl-CoA epimerase: fadB.
(27) (S)-3-Hydroxybutanoyl-CoA <=> Acetoacetyl-CoA. (S)-3-Hydroxybutanoyl-CoA + NAD+ <=> Acetoacetyl-CoA + NADH + H+ (R01975, EC 1.1.1.35). Catalysed by 3-hydroxyacyl-CoA dehydrogenase / enoyl-CoA hydratase / 3-hydroxybutyryl-CoA epimerase: fadB.
(28) Acetoacetyl-CoA <=> Acetyl-CoA. 2 Acetyl-CoA <=> CoA + Acetoacetyl-CoA (R00238, EC 2.3.1.16, 2.3.1.9). Catalysed by acetyl-CoA C-acetyltransferase: fadA2, IWGMT90018_09360, IWGMT90018_29860, IWGMT90018_41950, IWGMT90018_42220, fadA4, atoB_1, IWGMT90018_47330, IWGMT90018_47350, fadA3, IWGMT90018_52410, atoB_2, IWGMT90018_53020, fadA, ltp3, IWGMT90018_57190, fadA6; acetyl-CoA acyltransferase: ltp1_1, ltp1_2, IWGMT90018_46430, IWGMT90018_49380, IWGMT90018_54480, IWGMT90018_62320.

Further reactions
* Hexadecanoic acid <=> Palmitoyl-CoA. ATP + Hexadecanoic acid + CoA <=> AMP + Palmitoyl-CoA + Diphosphate (R01280, EC 6.2.1.3). Catalysed by long-chain-fatty-acid---CoA ligase: fadD15 (IWGMT90018_25010).
* (S)-3-Hydroxybutanoyl-CoA <=> (R)-3-Hydroxybutanoyl-CoA (R03276, EC 5.1.2.3). Catalysed by 3-hydroxyacyl-CoA dehydrogenase / enoyl-CoA hydratase / 3-hydroxybutyryl-CoA epimerase: fadB.
* Glutaryl-CoA => Crotonoyl-CoA. Glutaryl-CoA + FAD <=> FADH2 + Crotonoyl-CoA + CO2 (R02487, EC 1.3.8.6). Catalysed by glutaryl-CoA dehydrogenase: fadE7 (IWGMT90018_07010).
* Primary alcohol <=> Aldehyde. Primary alcohol + NAD+ <=> Aldehyde + NADH + H+ (R00623, EC 1.1.1.1). Catalysed by S-(hydroxymethyl)glutathione dehydrogenase / alcohol dehydrogenase: IWGMT90018_56150; alcohol dehydrogenase, propanol-preferring: adhA (IWGMT90018_29940).
* Aldehyde <=> Fatty acid. Aldehyde + NAD+ + H2O <=> Fatty acid + NADH + H+ (R00631, EC 1.2.1.3). Catalysed by aldehyde dehydrogenase (NAD+): IWGMT90018_03720, IWGMT90018_04910, IWGMT90018_15920, IWGMT90018_41180, IWGMT90018_45320, IWGMT90018_45360, IWGMT90018_47090, IWGMT90018_48670, aldA (IWGMT90018_49400), IWGMT90018_54010, IWGMT90018_56050.
* Fatty acid => omega-Hydroxy fatty acid. Fatty acid + Oxygen + 2 Reduced rubredoxin + 2 H+ <=> omega-Hydroxy fatty acid + 2 Oxidized rubredoxin + H2O (R01347, EC 1.14.15.3). Catalysed by alkane 1-monooxygenase: alkB (IWGMT90018_13300), IWGMT90018_35770.
* Oxidized rubredoxin => Reduced rubredoxin. 2 Reduced rubredoxin + NAD+ + H+ <=> 2 Oxidized rubredoxin + NADH (R02000, EC 1.18.1.3). Catalysed by 3-phenylpropionate/trans-cinnamate dioxygenase ferredoxin reductase component: IWGMT90018_31430.
* Reduced rubredoxin + Alkane => Primary alcohol + Oxidized rubredoxin. Alkane + 2 Reduced rubredoxin + Oxygen + 2 H+ <=> 2 Oxidized rubredoxin + Primary alcohol + H2O (R02281, EC 1.14.15.3). Catalysed by alkane 1-monooxygenase: alkB, IWGMT90018_35770.

Modules complete in this genome
* beta-Oxidation, acyl-CoA synthesis (M00086)
* beta-Oxidation (M00087)
